phaeogem Fistulifera solaris: TCA cycle V (2-oxoglutarate synthase)
Organism: Fistulifera solaris
6 reactions and 37 genes.

1. fumarate hydratase, class I (FUMHYDR-RXN)
   (S)-malate <=> fumarate + H2O  (cytosol)
   Genes: (FisN_14Hh278 and FisN_14Lh278) or (FisN_9Hu360 and FisN_9Lh362 and FisN_UnNu106 and FisN_5Hu270) or (FisN_9Hh362) or (FisN_9Hu360 and FisN_9Lh362) or (FisN_4Lh585 and FisN_4Hh585)

2. succinate dehydrogenase (ubiquinone) cytochrome b560 subunit (RXN-14971)
   an electron-transfer quinone + succinate <=> an electron-transfer quinol + fumarate  (cytosol)
   Genes: (FisN_10Lh148 and FisN_10Hh148) or (FisN_18Lh084 and FisN_18Hh084) or (FisN_11Lh010 and FisN_11Hh010) or (FisN_15Hh182 and FisN_15Lh182) or (FisN_17Hh111 and FisN_17Lh111) or (FisN_24Hh229 and FisN_24Lh229)

3. isocitrate dehydrogenase (ISOCITDEH-RXN)
   D-threo-isocitrate + NADP+ <=> 2-oxoglutarate + CO2 + NADPH  (cytosol)
   Genes: (FisN_8Lh055 and FisN_8Hh055) or (FisN_7Hh268 and FisN_7Lh268) or (FisN_9Hh340 and FisN_9Lh340)

4. malate dehydrogenase (MALATE-DEH-RXN)
   (S)-malate + NAD+ <=> oxaloacetate + NADH + H+  (cytosol)
   Genes: (FisN_17Hh116 and FisN_17Lh116) or (FisN_17Hh106 and FisN_17Lh106)

5. citrate synthase (CITSYN-RXN)
   acetyl-CoA + H2O + oxaloacetate => citrate + CoA + H+  (cytosol)
   Genes: FisN_16Hh174 and FisN_16Lh174

6. succinyl-CoA synthetase beta subunit (SUCCCOASYN-RXN)
   succinate + CoA + ATP <=> succinyl-CoA + ADP + phosphate  (cytosol)
   Genes: (FisN_9Hh080 and FisN_9Lh080) or (FisN_14Hh206 and FisN_14Lh206)

Genes: FisN_16Hh174, FisN_16Lh174, FisN_14Hh278, FisN_14Lh278, FisN_9Hu360, FisN_9Lh362, FisN_UnNu106, FisN_5Hu270, FisN_9Hh362, FisN_4Lh585, FisN_4Hh585, FisN_8Lh055, FisN_8Hh055, FisN_7Hh268, FisN_7Lh268, FisN_9Hh340, FisN_9Lh340, FisN_17Hh116, FisN_17Lh116, FisN_17Hh106, FisN_17Lh106, FisN_10Lh148, FisN_10Hh148, FisN_18Lh084, FisN_18Hh084, FisN_11Lh010, FisN_11Hh010, FisN_15Hh182, FisN_15Lh182, FisN_17Hh111, FisN_17Lh111, FisN_24Hh229, FisN_24Lh229, FisN_9Hh080, FisN_9Lh080, FisN_14Hh206, FisN_14Lh206